Organism: Rattus norvegicus (translated from human by orthology)
Evidence: text mining, prediction, high-throughput screens or automatic expansion of pathway diagrams; not curated as such by hand

Text-mined or predicted regulation:
1. E2f4 regulates transcription of [this gene product] [HTRIdb, PAZAR, DoRothEA confidence D; PMID 17531812]
2. Transcription factors without a cited paper, each regulates transcription of [this gene product]: A6JL60, Myc [ENCODE-proximal]; Egr1, Ets1, Fos, Foxp1, Gata2, Gata3 [PAZAR, DoRothEA confidence D]

Target: Tut1
Identifier: Q3MHT4
Protein name: Speckle targeted PIP5K1A-regulated poly(A) polymerase